Nucleotide-sugar metabolism in Enterococcus saigonensis

Class: Carbohydrate metabolism. Proteins placed by automatic annotation (unreviewed entries).

Member: UTP--glucose-1-phosphate uridylyltransferase (EC 2.7.7.9). Genes: galU (EsVE80_08850, A0A679IHA7)
  alpha-D-glucose 1-phosphate + UTP + H(+) = UDP-alpha-D-glucose + diphosphate [RHEA:19889]
